Trbv30
Organism: Mus musculus (translated from human by orthology)
Evidence: text mining, prediction, high-throughput screens or automatic expansion of pathway diagrams; not curated as such by hand
Identifier: A0A0B4J1P1

Text-mined or predicted regulation:
1. Transcription factors without a cited paper, each regulates transcription of Trbv30: Ctcf [PAZAR, DoRothEA confidence D]